Arginine biosynthesis - Methanospirillum purgamenti
KEGG pathway mrtj00220
Organism: Methanospirillum purgamenti (Prokaryotes > Archaea > Methanobacteriota > Methanospirillum)
Projected from a reference pathway through KEGG orthologs, so not all of it need apply to this organism.
Class: Metabolism > Amino acid metabolism

## Ornithine biosynthesis, glutamate => ornithine (module M00028, complete in this genome)
(1) L-Glutamate => N-Acetyl-L-glutamate. Acetyl-CoA + L-Glutamate <=> CoA + N-Acetyl-L-glutamate (R00259, EC 2.3.1.1). Catalysed by glutamate N-acetyltransferase / amino-acid N-acetyltransferase: argJ (KHC33_00565).
(2) N-Acetyl-L-glutamate => N-Acetyl-L-glutamate 5-phosphate. ATP + N-Acetyl-L-glutamate <=> ADP + N-Acetyl-L-glutamate 5-phosphate (R02649, EC 2.7.2.8). Catalysed by acetylglutamate kinase: argB (KHC33_00560).
(3) N-Acetyl-L-glutamate 5-phosphate => N-Acetyl-L-glutamate 5-semialdehyde. N-Acetyl-L-glutamate 5-semialdehyde + Orthophosphate + NADP+ <=> N-Acetyl-L-glutamate 5-phosphate + NADPH + H+ (R03443, EC 1.2.1.38). Catalysed by N-acetyl-gamma-glutamyl-phosphate reductase: argC (KHC33_00575).
(4) N-Acetyl-L-glutamate 5-semialdehyde => N-Acetylornithine. N-Acetylornithine + 2-Oxoglutarate <=> N-Acetyl-L-glutamate 5-semialdehyde + L-Glutamate (R02283, EC 2.6.1.11). Catalysed by acetylornithine/N-succinyldiaminopimelate aminotransferase: KHC33_00460.
(5) N-Acetylornithine <=> L-Ornithine. N-Acetylornithine + L-Glutamate <=> L-Ornithine + N-Acetyl-L-glutamate (R02282, EC 2.3.1.35). Catalysed by glutamate N-acetyltransferase / amino-acid N-acetyltransferase: argJ.

## Arginine biosynthesis, ornithine => arginine (module M00844, complete in this genome)
(1) Carbamoyl phosphate + L-Ornithine => L-Citrulline. Carbamoyl phosphate + L-Ornithine <=> Orthophosphate + L-Citrulline (R01398, EC 2.1.3.3). Catalysed by ornithine carbamoyltransferase: argF (KHC33_08565).
(2) L-Citrulline + L-Aspartate => N-(L-Arginino)succinate. ATP + L-Citrulline + L-Aspartate <=> AMP + Diphosphate + N-(L-Arginino)succinate (R01954, EC 6.3.4.5). Catalysed by argininosuccinate synthase: KHC33_04770.
(3) N-(L-Arginino)succinate => L-Arginine + Fumarate. N-(L-Arginino)succinate <=> Fumarate + L-Arginine (R01086, EC 4.3.2.1). Catalysed by argininosuccinate lyase: argH (KHC33_04595).

## Ornithine-ammonia cycle (module M00978, partly present)
(1) Ammonia => L-Glutamine. ATP + L-Glutamate + Ammonia <=> ADP + Orthophosphate + L-Glutamine (R00253, EC 6.3.1.2). Catalysed by glutamine synthetase: glnA (KHC33_09720).
(2) L-Glutamine => Carbamoyl phosphate. 2 ATP + L-Glutamine + HCO3- + H2O <=> 2 ADP + Orthophosphate + L-Glutamate + Carbamoyl phosphate (R00575, EC 6.3.5.5). Catalysed by carbamoyl-phosphate synthase large subunit: KHC33_01425, carB (KHC33_04765); carbamoyl-phosphate synthase small subunit: carA (KHC33_04760).
(3) Carbamoyl phosphate => L-Citrulline. Reaction R01398 (argF), as in step 1 of module M00844.
(4) L-Citrulline => N-(L-Arginino)succinate. Reaction R01954 (KHC33_04770), as in step 2 of module M00844.
(5) N-(L-Arginino)succinate => L-Arginine. Reaction R01086 (argH), as in step 3 of module M00844.
(6) L-Arginine => CO2 + Ammonia. Reaction R13308. No gene is listed for this step.

## Further reactions
L-Glutamine => Ammonia. L-Glutamine + H2O <=> L-Glutamate + Ammonia (R00256, EC 3.5.1.2, 6.3.5.5). Catalysed by carbamoyl-phosphate synthase large subunit: KHC33_01425, carB; carbamoyl-phosphate synthase small subunit: carA; phosphoribosylformylglycinamidine synthase subunit PurQ / glutaminase: KHC33_11360.
2-Oxoglutarate => L-Glutamate. L-Aspartate + 2-Oxoglutarate <=> Oxaloacetate + L-Glutamate (R00355, EC 2.6.1.1). Catalysed by aspartate aminotransferase: KHC33_00040, KHC33_07485, KHC33_09155.

## Modules complete in this genome
Ornithine biosynthesis, glutamate => ornithine (M00028)
Arginine biosynthesis, ornithine => arginine (M00844)
